Organism: Rattus norvegicus (translated from human by orthology)
Evidence: text mining, prediction, high-throughput screens or automatic expansion of pathway diagrams; not curated as such by hand

Text-mined or predicted regulation:
- Transcription factors without a cited paper, each regulates transcription of [this gene product]: A0A8I5ZMQ8, Esr1, Fos, Hnf4a, Mitf [PAZAR, DoRothEA confidence D]

Target: A0A8I6GBA9
Identifier: A0A8I6GBA9